Pathway: Steroid biosynthesis - Rhipicephalus sanguineus (brown dog tick)
KEGG pathway rsan00100
Organism: Rhipicephalus sanguineus (brown dog tick) (Eukaryotes > Animals > other Arthropods > Chelicerates)
Derived from the reference map by orthology, which does not show that the pathway is active here.
Class: Metabolism > Lipid metabolism

[Reactions]
  5-Dehydroavenasterol <=> Isofucosterol (R07487, EC 1.3.1.21). Catalysed by 7-dehydrocholesterol reductase: 119378567, 119396498, 119396499, 119397514.
  5-Dehydroepisterol <=> 24-Methylenecholesterol (R07492, EC 1.3.1.21). Catalysed by 7-dehydrocholesterol reductase: 119378567, 119396498, 119396499, 119397514.
  4,4-Dimethyl-5alpha-cholesta-8,14,24-trien-3beta-ol => 14-Demethyllanosterol. 14-Demethyllanosterol + NADP+ <=> 4,4-Dimethyl-5alpha-cholesta-8,14,24-trien-3beta-ol + NADPH + H+ (R05639, EC 1.3.1.70). Catalysed by Delta14-sterol reductase (lamin-B receptor): 119375116.
  7-Dehydrocholesterol => Cholesterol. Cholesterol + NAD+ <=> 7-Dehydrocholesterol + NADH + H+ (R01451, EC 1.3.1.21). Catalysed by 7-dehydrocholesterol reductase: 119378567, 119396498, 119396499, 119397514.
  7-Dehydrocholesterol => Cholesterol. Cholesterol + NADP+ <=> 7-Dehydrocholesterol + NADPH + H+ (R01456, EC 1.3.1.21). Catalysed by 7-dehydrocholesterol reductase: 119378567, 119396498, 119396499, 119397514.
  Vitamin D3 => Calcidiol. Calcidiol + [Oxidized NADPH---hemoprotein reductase] + H2O <=> Vitamin D3 + [Reduced NADPH---hemoprotein reductase] + Oxygen (R03611, EC 1.14.14.24). Catalysed by vitamin D 25-hydroxylase: 119406501.
  Cholesterol <=> Cholesterol ester. Acyl-CoA + Cholesterol <=> CoA + Cholesterol ester (R01461, EC 2.3.1.26). Catalysed by sterol O-acyltransferase: 119398639.
  Cholesterol ester => Cholesterol. Cholesterol ester + H2O <=> Cholesterol + Fatty acid (R01462, EC 3.1.1.13). Catalysed by lysosomal acid lipase/cholesteryl ester hydrolase: 119385327, 119389828, 119391159, 119396444, 119396445, 119397941, 119401615, 119401616, 119401661, 119401663, 119401766, 119401767, 119401779, 119402562, 119403017, 119403155, 119403161, 119403388, 119403430, 119403628, 119403629, 119405367.
  Calcidiol => Secalciferol. Calcidiol + 2 Reduced adrenal ferredoxin + 2 H+ + Oxygen <=> Secalciferol + 2 Oxidized adrenal ferredoxin + H2O (R09516, EC 1.14.15.16). Catalysed by vitamin D3 24-hydroxylase: 119392951.
  Calcitriol => Calcitetrol. Calcitriol + 2 Reduced adrenal ferredoxin + 2 H+ + Oxygen <=> Calcitetrol + 2 Oxidized adrenal ferredoxin + H2O (R09515, EC 1.14.15.16). Catalysed by vitamin D3 24-hydroxylase: 119392951.
